TCA cycle in Paraclostridium bifermentans DSM 14991

Genome GCF_019916025.1 (Clostridia); 3 of 16 orthologous groups present.

- TtdA, Fumarate hydratase class I, N-terminal domain (COG1951; EC 4.2.1.2): KXZ80_RS02725 (WP_021431818.1, 279 aa)
- FumA, Fumarate hydratase class I, C-terminal domain (COG1838; EC 4.2.1.2): KXZ80_RS02730 (WP_021431819.1, 176 aa)
- Mdh, Malate dehydrogenase (COG0039; EC 1.1.1.37): KXZ80_RS07265 (WP_021432813.1, 313 aa)
Not found in this genome: GltA (COG0372), AcnA (COG1048), AcnB (COG1049), Icd (COG0538), IcdM (COG2838), LeuB (COG0473), SucA (COG0567), SucD (COG0074), SucC (COG0045), SdhA (COG1053), SdhB/FrdB (COG0479), FumC (COG0114), AllD (COG2055)
